# Solute transport > primary active transport > ABC superfamily > ABC1 family

Organism: Gossypium hirsutum
Source: MapMan bin assignment (PLAZA 5.0)

Solute transport > primary active transport > ABC superfamily > ABC1 family > subfamily ABCB transporter (61):
- Gohir.A12G207400
- Gohir.A09G023450
- Gohir.D01G152600
- Gohir.A09G029200
- Gohir.D08G142900
- Gohir.D07G071800
- Gohir.A04G062000
- Gohir.D10G183500
- Gohir.D12G124000
- Gohir.A10G176800
- Gohir.A11G104300
- Gohir.D04G098800
- Gohir.D09G022801
- Gohir.A06G067000
- Gohir.A08G094300
- Gohir.D01G150400
- Gohir.A13G141200
- Gohir.D07G224000
- Gohir.D04G034400
- Gohir.D10G032600
- Gohir.A05G381000
- Gohir.D11G109100
- Gohir.A09G019000
- Gohir.D13G145900
- Gohir.D03G145900
- Gohir.D06G065500
- Gohir.D09G142000
- Gohir.A01G213400
- Gohir.A12G120200
- Gohir.A07G214800
- Gohir.A07G217000
- Gohir.D12G123800
- Gohir.D01G202100
- Gohir.D07G224100
- Gohir.D04G051900
- Gohir.A03G000048
- Gohir.D07G221700
- Gohir.D10G222500
- Gohir.A07G217100
- Gohir.D08G104800
- Gohir.D06G005500
- Gohir.A03G022800
- Gohir.A05G362500
- Gohir.A06G002500
- Gohir.A10G052100
- Gohir.D02G191400
- Gohir.A08G121500
- Gohir.A01G159700
- Gohir.D09G028900
- Gohir.D04G061700
- Gohir.D12G209800
- Gohir.A03G168300
- Gohir.A10G213400
- Gohir.A12G120300
- Gohir.A07G067200
- Gohir.D03G173100
- Gohir.A05G350900
- Gohir.A09G146300
- Gohir.A10G031800
- Gohir.D10G053700
- Gohir.A01G157900

Solute transport > primary active transport > ABC superfamily > ABC1 family > subfamily ABCC transporter (47):
Gohir.A12G131000, Gohir.A05G119000, Gohir.D02G153200, Gohir.A11G013600, Gohir.A11G114800, Gohir.A12G045700, Gohir.D13G138300, Gohir.D11G287300, Gohir.A10G061600, Gohir.D11G287500, Gohir.A07G153100, Gohir.D04G181300, Gohir.D12G044900, Gohir.D07G159300, Gohir.D11G119900, Gohir.D12G134900, Gohir.A10G061400, Gohir.D12G044800, Gohir.D11G287200, Gohir.D11G284000, Gohir.A12G045800, Gohir.D13G138200, Gohir.A10G061375, Gohir.D10G254700, Gohir.A12G046000,
Gohir.A02G102900, Gohir.A03G129500, Gohir.D11G287100, Gohir.D12G254000, Gohir.A11G277100, Gohir.A12G056000, Gohir.D05G120000, Gohir.D10G062600, Gohir.A04G138400, Gohir.D11G013800, Gohir.A11G277000, Gohir.D08G084800, Gohir.A11G134000, Gohir.D10G062700, Gohir.D11G140100, Gohir.A12G255100, Gohir.D12G045000, Gohir.A08G101300, Gohir.D12G045100, Gohir.A11G276950, Gohir.A12G045600, Gohir.D03G081100

Solute transport > primary active transport > ABC superfamily > ABC1 family > subfamily ABCD transporter (8):
- Gohir.D12G085800
- Gohir.A11G201000
- Gohir.A12G087500
- Gohir.D03G037100
- Gohir.A01G023000
- Gohir.A02G143400
- Gohir.D01G021000
- Gohir.D11G222000

Identifier: 24.1.3.1
Parent bin: Solute transport > primary active transport > ABC superfamily
Child terms with annotated genes: Solute transport > primary active transport > ABC superfamily > ABC1 family > subfamily ABCB transporter (61); Solute transport > primary active transport > ABC superfamily > ABC1 family > subfamily ABCC transporter (47); Solute transport > primary active transport > ABC superfamily > ABC1 family > subfamily ABCD transporter (8)
